# Coenzyme metabolism > tetrahydrofolate metabolism > pterin biosynthesis > GTP-cyclohydrolase (GCH1)

Organism: Tarenaya hassleriana
Source: MapMan bin assignment (PLAZA 5.0)

Genes assigned to this bin (2):
- THA.LOC104818979
- THA.LOC104822486

Identifier: 7.5.2.1
Parent bin: Coenzyme metabolism > tetrahydrofolate metabolism > pterin biosynthesis
